Pathway: Ascorbate and aldarate metabolism - Caloranaerobacter azorensis
KEGG pathway cazo00053
Organism: Caloranaerobacter azorensis (Prokaryotes > Bacteria > other Bacillota > Caloranaerobacter)
The steps and any description are KEGG's general ones. This genome's genes are matched to them by orthology.
Class: Metabolism > Carbohydrate metabolism

[Reactions]
  Ascorbate => L-Ascorbate 6-phosphate. Protein N(pi)-phospho-L-histidine + Ascorbate <=> Protein histidine + L-Ascorbate 6-phosphate (R07671, EC 2.7.1.194). Catalysed by ascorbate PTS system EIIA or EIIAB component: G3A45_10100; ascorbate PTS system EIIB component: G3A45_10095, G3A45_10165; ascorbate PTS system EIIC component: G3A45_10090, G3A45_10160.
  D-Glucuronolactone <=> D-Glucarate. D-Glucuronolactone + NAD+ + 2 H2O <=> D-Glucarate + NADH + H+ (R02957, EC 1.2.1.3). Catalysed by aldehyde dehydrogenase (NAD+): G3A45_08030.
  2,5-Dioxopentanoate <=> 2-Oxoglutarate. 2,5-Dioxopentanoate + NADP+ + H2O <=> 2-Oxoglutarate + NADPH + H+ (R00264, EC 1.2.1.3). Catalysed by aldehyde dehydrogenase (NAD+): G3A45_08030.
